NAD metabolism in Alistipes indistinctus YIT 12060
Subsystem of AGORA2 Alistipes indistinctus YIT 12060, a genome-scale metabolic model of Alistipes indistinctus YIT 12060, version 2.01. It holds 17 reactions and 17 genes.

reaction | equation | compartment | EC | gene rule | PMID
ASPO1: L-aspartate oxidase | L-aspartate + Water + O2 -> Hydrogen peroxide + Ammonium + Oxaloacetate | cytosol | 1.4.3.16 | g.27472.CDS.1634 | -
ASPO6: L-aspartate oxidase | L-aspartate + O2 -> Hydrogen peroxide + proton + Iminoaspartate | cytosol | 1.4.3.16 | 742725.3.1554.peg | -
QULNS: quinolinate synthase | Dihydroxyacetone phosphate + Iminoaspartate -> 2 Water + hydrogenphosphate + quinolinate(2-) | cytosol | 4.1.99.- | 742725.3.807.peg | -
NNDPR: Nicotinate-Nucleotide Diphosphorylase (Carboxylating) | 2 proton + 5-Phospho-alpha-D-ribose 1-diphosphate + quinolinate(2-) -> Carbon dioxide + Nicotinate D-ribonucleotide + Diphosphate | cytosol | 2.4.2.19 | 742725.3.1372.peg | -
NNATr: Nicotinate-Nucleotide Adenylyltransferase | ATP + proton + Nicotinate D-ribonucleotide -> Deamino-NAD+ + Diphosphate | cytosol | 2.7.7.1, 2.7.7.18 | 742725.3.2222_4.peg | -
NADS1: NAD synthase (nh3) | ATP + Deamino-NAD+ + Ammonium -> AMP + proton + Nicotinamide adenine dinucleotide + Diphosphate | cytosol | 6.3.1.5, 6.3.5.1 | 742725.3.1488.peg or 742725.3.1949.peg | -
NADS2: NAD Synthase (Glutamine-Hydrolysing) | ATP + Deamino-NAD+ + L-glutamine + Water -> AMP + L-glutamate + proton + Nicotinamide adenine dinucleotide + Diphosphate | cytosol | 6.3.5.1 | g.27472.CDS.1792 or g.27472.CDS.1318 | -
NNDMBRT: Nicotinate-nucleotide dimethylbenzimidazole phosphoribosyltransferase | 5,6-Dimethylbenzimidazole + Nicotinate D-ribonucleotide -> N1-(5-Phospho-alpha-D-ribosyl)-5,6-dimethylbenzimidazole + proton + Nicotinate | cytosol | 2.4.2.21 | - | -
NP1_r: nucleotide phosphatase | proton + Nicotinate + alpha-D-Ribose 1-phosphate <-> Nicotinate D-ribonucleoside + hydrogenphosphate | cytosol | 2.4.2.1 | g.27472.CDS.2066 or g.27472.CDS.580 | -
NICRNS: Nicotinate D-Ribonucleoside Kinase | ATP + Nicotinate D-ribonucleoside -> ADP + proton + Nicotinate D-ribonucleotide | cytosol | 2.7.1.173 | - | -
NT5C: Nicotinate D-Ribonucleotide Phosphohydrolase | Water + Nicotinate D-ribonucleotide -> Nicotinate D-ribonucleoside + hydrogenphosphate | cytosol | 3.1.3.-, 3.1.3.5 | g.27472.CDS.1630 | -
ASPO7: L-aspartate oxidase | L-aspartate + FMN -> Reduced FMN + proton + Iminoaspartate | cytosol | 1.4.3.16 | 742725.3.peg.1554 | -
NADK: NAD Kinase | ATP + Nicotinamide adenine dinucleotide -> ADP + proton + Nicotinamide adenine dinucleotide phosphate | cytosol | 2.7.1.23 | g.27472.CDS.991 | -
NADK2: NAD kinase (dTTP) | dTTP + Nicotinamide adenine dinucleotide -> dTDP + proton + Nicotinamide adenine dinucleotide phosphate | cytosol | 2.7.1.23 | g.27472.CDS.991 | -
NMNAT: nicotinamide-nucleotide adenylyltransferase | ATP + proton + NMN -> Nicotinamide adenine dinucleotide + Diphosphate | cytosol | 2.7.7.1, 2.7.7.18 | g.27472.CDS.1983 | -
NMNPH: NMN phosphatase | ADP + proton + NMN -> ATP + N-Ribosylnicotinamide | cytosol | 3.1.3.2 | g.27472.CDS.2223 or g.27472.CDS.1580 | -
PNP: Purine-Nucleoside Phosphorylase | hydrogenphosphate + N-Ribosylnicotinamide <-> proton + Nicotinamide + alpha-D-Ribose 1-phosphate | cytosol | 2.4.2.-, 2.4.2.1 | g.27472.CDS.580 or g.27472.CDS.2066 | -

Genes: g.27472.CDS.1634, 742725.3.1554.peg, 742725.3.peg.1554, g.27472.CDS.991, 742725.3.1488.peg, 742725.3.1949.peg, g.27472.CDS.1792, g.27472.CDS.1318, g.27472.CDS.1983, g.27472.CDS.2223, g.27472.CDS.1580, 742725.3.2222_4.peg, 742725.3.1372.peg, g.27472.CDS.2066, g.27472.CDS.580, g.27472.CDS.1630, 742725.3.807.peg